Organism: Triticum dicoccoides
Source: MapMan bin assignment (PLAZA 5.0)

Genes assigned to this bin (3):
- LOC119328946 (uncharacterized protein C57A7.06-like)
- TRIDC7BG060790
- TRIDC7BG039260

MapMan bin: Protein biosynthesis > ribosome biogenesis > small ribosomal subunit (SSU) > SSU processome > pre-40S ribosomal subunit nuclear assembly > assembly factor (UTP14)
Identifier: 17.1.3.2.1.11
Parent bin: Protein biosynthesis > ribosome biogenesis > small ribosomal subunit (SSU) > SSU processome > pre-40S ribosomal subunit nuclear assembly
